# Cytoskeleton organisation > microtubular network > Kinesin microtubule-based motor protein activities > motor protein (Kinesin-10)

Organism: Brassica rapa
Source: MapMan bin assignment (PLAZA 5.0)

Genes assigned to this bin (6):
- BraA03t09454Z
- BraA04t16464Z
- BraA06t26400Z
- BraA08t34393Z
- BraA09t36319Z
- BraA10t45360Z

Identifier: 20.1.3.9
Parent bin: Cytoskeleton organisation > microtubular network > Kinesin microtubule-based motor protein activities
